Organism: Rhodanobacter spathiphylli B39. Proteins placed by automatic annotation (unreviewed entries).

Other members. Genes: efp (UU7_01652, I4W5T4)

Pathway: polypeptide chain elongation (protein biosynthesis) in Rhodanobacter spathiphylli B39.
